Glycosphingolipid biosynthesis - lacto and neolacto series - Malus domestica (apple)
KEGG pathway mdm00601
Organism: Malus domestica (apple) (Eukaryotes > Plants > Eudicots > Rose family)
Derived from the reference map by orthology, which does not show that the pathway is active here.
Class: Metabolism > Glycan biosynthesis and metabolism

Reactions
* Paragloboside => IV4Gala-nLc4-Cer. UDP-D-galactose + Paragloboside <=> UDP + IV4Gala-nLc4-Cer (R11375, EC 2.4.1.228). Catalysed by lactosylceramide 4-alpha-galactosyltransferase: 103434765.
